Organism: Romboutsia weinsteinii. Proteins placed by automatic annotation (unreviewed entries).

Member: purine-nucleoside phosphorylase (EC 2.4.2.1). Genes: CHL78_004235 (A0A371J7I9)
  a purine 2'-deoxy-D-ribonucleoside + phosphate = a purine nucleobase + 2-deoxy-alpha-D-ribose 1-phosphate [RHEA:36431]

Pathway: purine nucleoside salvage (purine metabolism) in Romboutsia weinsteinii.
